Organism: Corallincola holothuriorum. Proteins placed by automatic annotation (unreviewed entries).

Sub-pathway: UDP from UMP (UMPK route)
Step 1 of 1: UMP kinase (EC 2.7.4.22). Genes: pyrH (DU002_13890, A0A368NEF5)
  UMP + ATP = UDP + ADP [RHEA:24400]

Sub-pathway: CTP from UDP
Step 2 of 2: CTP synthase (glutamine hydrolyzing) (EC 6.3.4.2). Genes: pyrG (DU002_05200, A0A368NN81)
  UTP + L-glutamine + ATP + H2O = CTP + L-glutamate + ADP + phosphate + 2 H(+) [RHEA:26426]
  L-glutamine + H2O = L-glutamate + NH4(+) [RHEA:15889]
  UTP + NH4(+) + ATP = CTP + ADP + phosphate + 2 H(+) [RHEA:16597]

Pathway: CTP biosynthesis via de novo pathway (pyrimidine metabolism) in Corallincola holothuriorum.
